A KEGG organism pathway
Organism: Girardinichthys multiradiatus (darkedged splitfin) (Eukaryotes > Animals > Fishes > other Teleostei)
Derived from the reference map by orthology, which does not show that the pathway is active here.

Interactions and regulation (reference wiring, genes placed by orthology)
* tgfbr1b group (tgfbr1b, tgfbr2b, tgfbr2l, 124879943 [TGFBR2]) phosphorylates smad2 group (smad2, smad3b, smad3a, 124877669 [SMAD2]).
* The complex of sh3kbp1 + sh3gl3b group (sh3gl3b, sh3gl2a, sh3gl1b, sh3glb1a, 124869956 [SH3GL], 124880124 [SH3GL], 124855206 [SH3GLB1], 124872276 [SH3GLB2], 124878045 [SH3GLB2]) + cbl/cblc/124876272 [CBL] binds egfra group (egfra, pdgfra, fgfr2, fgfr3, fgfr4, igf1ra, 124858134 [EGFR], si:ch211-167j9.5, 124866795 [IGF1R]).
* The complex of epn1a group (epn1a, epn3b, epn1b, 124862324 [EPN], 124862834 [EPN], 124864822 [EPN], 124864867 [EPN]) + eps15l1b group (eps15l1b, eps15l1a, eps15, 124869609 [EPS15]) binds egfra group.
* The complex of clta group (clta, cltb, cltca, cltcl1, 124884057 [CLTC]) + ap2b1 group (ap2b1, ap2s1, 124862851 [AP2A], 124864547 [AP2A], 124866509 [AP2A], 124869621 [AP2M1]) binds ehd2b/124884632 [EHD2].
* cbl group (cbl, cblc, nedd4a, nedd4l, mdm2, traf6, rnf41, itcha, itchb, 124876272 [CBL], 124863178 [SMURF], 124863406 [SMURF], 124864596 [SMURF], 124864966 [SMURF], 124868225 [SMURF], 124857835 [WWP1]) ubiquitinates egfra group.
* The complex of ldlrap1b group (ldlrap1b, ldlrap1a, si:dkey-19b23.8, si:dkey-71h2.2) + dab2 binds ldlrb/124862759 [LDLR]/124863881 [LDLR].
* The complex of grk1a group (grk1a, grk7a, grk7b, grk3, grk4, grk6, grk5l, 124871016 [GRK1_7], 124872748 [GRK4_5_6]) + arrb1/124876273 [ARRB] phosphorylates cxcr1 group (cxcr1, cxcr2, 124866015 [CCR5], 124870191 [CXCR4], 124870944 [CXCR4]).
* rhoab group (rhoab, 124857154 [RHOA], 124865806 [RHOA], 124865817 [RHOA], 124870836 [RHOA]) binds 124868875 [IL2RB].
* src/124856497 [SRC] phosphorylates cav1 group (cav1, cav4a, cav4b, cav2, cav3, 124856557 [CAV2]).
* ehd3 binds 124868295 [RBSN].
* 124868295 [RBSN] binds rab4a and ehd1a.
* rab4a binds rufy1/rufy2.
* ehd1a binds rab11fip5a group (rab11fip5a, rab11fip5b, rab11fip1a, 124858873 [RAB11FIP1_2_5], 124872544 [RAB11FIP1_2_5]).
* rab11fip5a group binds rab11al group (rab11al, rab11a, 124870015 [RAB11B], 124873260 [RAB11B], 124873597 [RAB11B]).
* vps45 binds 124868295 [RBSN].
* chmp5b/chmp5a binds vps4a/vps4b/124873851 [VPS4].
* vps4a/vps4b/124873851 [VPS4] binds vta1.
* chmp7 binds chmp4ba group (chmp4ba, chmp4c, 124856459 [CHMP4A_B], 124866737 [CHMP4A_B]).
* chmp4ba group binds pdcd6ip.
* chmp1b/chmp1a binds the complex of vps4a/vps4b/124873851 [VPS4] + vta1 and chmp2a/chmp2ba.
* 124863195 [HGS]/124864277 [HGS] binds stam2.
* mvb12a/mvb12bb/124872826 [FAM125] binds pdcd6ip.

Genes
* 124865684: phosphatidylinositol 4-phosphate 5-kinase type-1 alpha-like isoform X1 [K00889; EC 2.7.1.68]
* 124869951: phosphatidylinositol 4-phosphate 5-kinase type-1 gamma-like isoform X1 [K00889; EC 2.7.1.68]
* pip5k1ba (124872231): phosphatidylinositol-4-phosphate 5-kinase, type I, beta a [K00889; EC 2.7.1.68]
* pip5k1ca (124874392): phosphatidylinositol 4-phosphate 5-kinase type-1 gamma isoform X1 [K00889; EC 2.7.1.68]
* pip5k1bb (124878416): phosphatidylinositol 4-phosphate 5-kinase type-1 beta isoform X1 [K00889; EC 2.7.1.68]
* 124879472: phosphatidylinositol 4-phosphate 5-kinase type-1 alpha-like isoform X1 [K00889; EC 2.7.1.68]
* grk1a (124866719): rhodopsin kinase GRK1 [K00909; EC 2.7.11.14]
* grk7a (124869602): rhodopsin kinase grk7a [K00909; EC 2.7.11.14]
* 124871016: rhodopsin kinase GRK1-like [K00909; EC 2.7.11.14]
* grk7b (124883929): rhodopsin kinase grk7-b isoform X1 [K00909; EC 2.7.11.14]
* grk3 (124872423): beta-adrenergic receptor kinase 2 [K00910; EC 2.7.11.15]
* pld1a (124855419): phospholipase D1a [K01115; EC 3.1.4.4]
* pld1b (124858140): phospholipase D1 [K01115; EC 3.1.4.4]
* pld2 (124876719): phospholipase D1 [K01115; EC 3.1.4.4]
* dnm3b (124869981): dynamin-3 [K01528; EC 3.6.5.5]
* dnm1a (124872298): dynamin-1a isoform X1 [K01528; EC 3.6.5.5]
* dnm3a (124873403): dynamin 3a isoform X1 [K01528; EC 3.6.5.5]
* 124877126: dynamin-1-like isoform X1 [K01528; EC 3.6.5.5]
* 124882413: GTPase HRas [K02833]
* traf6 (124866796): TNF receptor-associated factor 6 isoform X1 [K03175; EC 2.3.2.27]
* 124862415: heat shock 70 kDa protein 1 [K03283]
* 124862599: heat shock 70 kDa protein 1 [K03283]
* 124862837: heat shock 70 kDa protein 1-like [K03283]
* 124863906: heat shock 70 kDa protein 1 [K03283]
* 124864112: heat shock 70 kDa protein 1 [K03283]
* 124864317: heat shock 70 kDa protein 1-like [K03283]
* 124864443: heat shock 70 kDa protein 1-like [K03283]
* hspa1b (124864516): LOW QUALITY PROTEIN: heat shock 70 kDa protein-like [K03283]
* hsc70 (124864584): heat shock cognate 71 kDa protein [K03283]
* hspa8 (124876141): LOW QUALITY PROTEIN: heat shock cognate 71 kDa protein [K03283]
* hspa8b (124884258): heat shock protein family A (Hsp70) member 8b [K03283]
* 124866015: C-C chemokine receptor type 5 [K04180]
* 124870191: C-X-C chemokine receptor type 4 [K04189]
* 124870944: C-X-C chemokine receptor type 4 [K04189]
* 124858061: partitioning defective protein 3 [K04237]
* pard3ab (124870592): par-3 family cell polarity regulator alpha, b isoform X1 [K04237]
* 124858134: melanoma receptor tyrosine-protein kinase-like isoform X1 [K04361; EC 2.7.10.1]
* egfra (124869445): epidermal growth factor receptor [K04361; EC 2.7.10.1]
* pdgfra (124873707): platelet-derived growth factor receptor alpha [K04363; EC 2.7.10.1]
* tgfbr2b (124865875): TGF-beta receptor type-2 isoform X1 [K04388; EC 2.7.11.30]
* tgfbr2l (124871723): TGF-beta receptor type-2 [K04388; EC 2.7.11.30]
* 124879943: TGF-beta receptor type-2-like [K04388; EC 2.7.11.30]
* 124856632: cell division control protein 42 homolog [K04393]
* 124865607: cell division control protein 42 homolog [K04393]
* 124865608: cell division control protein 42 homolog [K04393]
* 124867548: cell division control protein 42 homolog isoform X1 [K04393]
* 124879429: cell division control protein 42 homolog [K04393]
* 124876273: arrestin red cell [K04439]
* arrb1 (124884170): beta-arrestin-1 [K04439]
* smad2 (124872950): mothers against decapentaplegic homolog 2 isoform X1 [K04500]
* 124877669: mothers against decapentaplegic homolog 2 [K04500]
* 124857154: transforming protein RhoA-like [K04513]
* 124865806: rho-related GTP-binding protein RhoA-D [K04513]
* 124865817: rho-related GTP-binding protein RhoA-C-like [K04513]
* rhoab (124867807): rho-related GTP-binding protein RhoA-B [K04513]
* 124870836: rho-related GTP-binding protein RhoA-C isoform X1 [K04513]
* clta (124868012): clathrin light chain A isoform X1 [K04644]
* cltb (124860318): clathrin light chain B isoform X1 [K04645]
* cltca (124876253): clathrin, heavy chain a (Hc) isoform X1 [K04646]
* cltcl1 (124877792): clathrin heavy chain 1 [K04646]
* 124884057: clathrin heavy chain 1 isoform X1 [K04646]
* tgfbr1b (124858107): TGF-beta receptor type-1b isoform X1 [K04674; EC 2.7.11.30]
* 124863178: E3 ubiquitin-protein ligase SMURF2 [K04678; EC 2.3.2.26]
* 124863406: E3 ubiquitin-protein ligase SMURF1 isoform X1 [K04678; EC 2.3.2.26]
* 124864596: E3 ubiquitin-protein ligase SMURF1 isoform X1 [K04678; EC 2.3.2.26]
* 124864966: E3 ubiquitin-protein ligase SMURF2-like [K04678; EC 2.3.2.26]
* 124868225: E3 ubiquitin-protein ligase SMURF2-like isoform X1 [K04678; EC 2.3.2.26]
* zfyve9a (124869958): zinc finger FYVE domain-containing protein 9 isoform X1 [K04679]
* zfyve16 (124872660): zinc finger FYVE domain-containing protein 16 isoform X1 [K04679]
* zfyve9b (124873439): zinc finger FYVE domain-containing protein 9 [K04679]
* stam2 (124871555): signal transducing adapter molecule 2 [K04705]
* 124876272: E3 ubiquitin-protein ligase CBL-like [K04707; EC 2.3.2.27]
* cbl (124883956): E3 ubiquitin-protein ligase CBL isoform X1 [K04707; EC 2.3.2.27]
* cxcr1 (124871005): C-X-C chemokine receptor type 2 [K05050]
* cxcr2 (124871034): C-X-C chemokine receptor type 2 [K05050]
* 124868875: uncharacterized protein LOC124868875 isoform X1 [K05069]
* 124866795: insulin-like growth factor 1 receptor [K05087; EC 2.7.10.1]
* igf1ra (124885065): insulin-like growth factor 1a receptor [K05087; EC 2.7.10.1]
* fgfr2 (124859662): fibroblast growth factor receptor 2 isoform X1 [K05093; EC 2.7.10.1]
* si:ch211-167j9.5 (124883651): tyrosine kinase receptor Cad96Ca [K05093; EC 2.7.10.1]
* fgfr3 (124855142): fibroblast growth factor receptor 3 isoform X1 [K05094; EC 2.7.10.1]
* fgfr4 (124876448): fibroblast growth factor receptor 4 [K05095; EC 2.7.10.1]
* itcha (124856772): itchy E3 ubiquitin protein ligase a [K05632; EC 2.3.2.26]
* itchb (124868273): itchy E3 ubiquitin protein ligase b [K05632; EC 2.3.2.26]
* 124857835: NEDD4-like E3 ubiquitin-protein ligase WWP1 isoform X1 [K05633; EC 2.3.2.26]
* 124856497: proto-oncogene tyrosine-protein kinase Src-like isoform X1 [K05704; EC 2.7.10.2]
* src (124870123): proto-oncogene tyrosine-protein kinase Src isoform X1 [K05704; EC 2.7.10.2]
* git1 (124884628): ARF GTPase-activating protein GIT1 isoform X1 [K05737]
* 124869267: actin-related protein 2/3 complex subunit 5-A-like [K05754]
* arpc5b (124873612): actin-related protein 2/3 complex subunit 5b [K05754]
* 124856140: actin-related protein 2/3 complex subunit 4 [K05755]
* arpc4 (124857166): actin-related protein 2/3 complex subunit 4 [K05755]
* arpc3 (124872487): actin-related protein 2/3 complex subunit 3 [K05756]
* 124863214: actin-related protein 2/3 complex subunit 1A-A-like [K05757]
* 124863968: actin-related protein 2/3 complex subunit 1A-A-like [K05757]
* arpc1a (124868079): actin-related protein 2/3 complex subunit 1A isoform X1 [K05757]
* arpc1b (124868080): actin-related protein 2/3 complex subunit 1B [K05757]
* arpc2 (124861612): actin-related protein 2/3 complex subunit 2 [K05758]
* prkci (124869597): protein kinase C iota type [K06069; EC 2.7.11.13]
* pard6b (124856274): partitioning defective protein 6 [K06093]
* pard6gb (124879886): partitioning defective protein 6 [K06093]
* pard6a (124884670): partitioning defective protein 6 [K06093]
* cav1 (124860670): caveolin-1 [K06278]
* tfr1b (124858340): transferrin receptor 1b [K06503]
* 124869863: transferrin receptor protein 1-like [K06503]
* igf2r (124881812): cation-independent mannose-6-phosphate receptor [K06564]
* mdm2 (124883299): E3 ubiquitin-protein ligase Mdm2 [K06643; EC 2.3.2.27]
* 124878706: class I histocompatibility antigen, F10 alpha chain-like [K06751]
* 124878707: class I histocompatibility antigen, F10 alpha chain-like [K06751]
* 124878709: major histocompatibility complex class I-related gene protein-like [K06751]
* 124878711: major histocompatibility complex class I-related gene protein-like [K06751]
* 124878930: major histocompatibility complex class I-related gene protein-like isoform X1 [K06751]
* 124878931: major histocompatibility complex class I-related gene protein-like [K06751]
* 124878932: major histocompatibility complex class I-related gene protein-like isoform X1 [K06751]
* 124878933: putative HLA class I histocompatibility antigen, alpha chain H isoform X1 [K06751]
* 124878934: major histocompatibility complex class I-related gene protein-like isoform X1 [K06751]
* 124878935: H-2 class I histocompatibility antigen, Q9 alpha chain-like [K06751]
* 124878936: H-2 class I histocompatibility antigen, Q9 alpha chain-like [K06751]
* 124878937: H-2 class I histocompatibility antigen, Q9 alpha chain-like [K06751]
* 124878939: major histocompatibility complex class I-related gene protein-like [K06751]
* 124878946: major histocompatibility complex class I-related gene protein-like [K06751]
* 124878947: major histocompatibility complex class I-related gene protein-like isoform X1 [K06751]
* 124879452: major histocompatibility complex class I-related gene protein-like [K06751]
* 124879876: H-2 class I histocompatibility antigen, Q10 alpha chain-like isoform X1 [K06751]
* 124879877: patr class I histocompatibility antigen, alpha chain G-like isoform X1 [K06751]
* 124862803: ras-related protein Rab-35-like [K07876]
* 124864245: ras-related protein Rab-35-like [K07876]
* rab35b (124878463): ras-related protein Rab-35b [K07876]
* rab4a (124866603): ras-related protein Rab-4A [K07879]
* rab5ab (124865722): RAB5A, member RAS oncogene family, b [K07887]
* rab5aa (124879818): RAB5A, member RAS oncogene family, a [K07887]
* rab5b (124871923): ras-related protein Rab-5B [K07888]
* 124863445: ras-related protein Rab-5C [K07889]
* 124863662: ras-related protein Rab-5C [K07889]
* 124875730: ras-related protein Rab-5C-like [K07889]
* rab22a (124856486): ras-related protein Rab-22A [K07891]
* rab31 (124869611): ras-related protein Rab-31 [K07891]
* si:dkey-13a21.4 (124856698): ras-related protein rab7 [K07897; EC 3.6.5.2]
* rab7a (124857063): ras-related protein Rab-7a [K07897; EC 3.6.5.2]
* 124857165: ras-related protein rab7-like [K07897; EC 3.6.5.2]
* 124869907: ras-related protein Rab-8A [K07901]
* 124874340: ras-related protein Rab-8A [K07901]
* rab10 (124881918): ras-related protein Rab-10 [K07903]
* rab11al (124863282): RAB11a, member RAS oncogene family, like [K07904]
* rab11a (124866531): ras-related protein Rab-11A [K07904]
* 124870015: ras-related protein Rab-11B [K07905]
* 124873260: ras-related protein Rab-11B [K07905]
* 124873597: ras-related protein Rab-11B-like [K07905]
* 124863162: ADP-ribosylation factor 1-like [K07937]
* 124864852: ADP-ribosylation factor 1-like [K07937]
* arf1 (124870608): ADP-ribosylation factor 1 [K07937]
* arf2b (124875405): ADP-ribosylation factor 2b [K07937]
* 124856123: ADP-ribosylation factor 3 [K07938]
* arf3a (124875360): ADP-ribosylation factor 3a [K07938]
* 124856621: ADP-ribosylation factor 4-like [K07939]
* 124858139: ADP-ribosylation factor 5-like [K07939]
* 124882719: ADP-ribosylation factor 4 [K07939]
* arf6b (124855457): ADP-ribosylation factor 6b [K07941]
* arf6a (124882446): ADP-ribosylation factor 6a [K07941]
* grk4 (124868115): G protein-coupled receptor kinase 4 isoform X1 [K08291; EC 2.7.11.16]
* 124872748: G protein-coupled receptor kinase 5-like [K08291; EC 2.7.11.16]
* grk6 (124876729): G protein-coupled receptor kinase 6 [K08291; EC 2.7.11.16]
* grk5l (124877732): G protein-coupled receptor kinase 5 [K08291; EC 2.7.11.16]
* dnajc6 (124873904): putative tyrosine-protein phosphatase auxilin isoform X1 [K09526]
* 124861108: F-actin-capping protein subunit alpha-2 [K10364]
* capza1b (124867468): F-actin-capping protein subunit alpha-1b [K10364]
* capzb (124857301): F-actin-capping protein subunit beta isoform X1 [K10365]
* kif5ab (124857068): kinesin heavy chain isoform X1 [K10396; EC 5.6.1.3]
* 124857698: kinesin-1 heavy chain-like [K10396; EC 5.6.1.3]
* 124861720: kinesin heavy chain-like [K10396; EC 5.6.1.3]
* 124870082: kinesin-1 heavy chain [K10396; EC 5.6.1.3]
* 124871288: kinesin heavy chain-like [K10396; EC 5.6.1.3]
* kif5aa (124872721): kinesin family member 5Aa [K10396; EC 5.6.1.3]
* nedd4a (124867084): E3 ubiquitin-protein ligase NEDD4a isoform X1 [K10591; EC 2.3.2.26]
* sh3gl3b (124855195): endophilin-A3b [K11247]
* sh3gl2a (124868452): SH3 domain containing GRB2 like 2a, endophilin A1 isoform X1 [K11247]
* 124869956: endophilin-A2-like isoform X1 [K11247]
* sh3gl1b (124873570): SH3-domain GRB2-like 1b [K11247]
* 124880124: endophilin-A1-like isoform X1 [K11247]
* 124855206: endophilin-B1-like [K11248]
* sh3glb1a (124858301): endophilin-B1a [K11248]
* 124862851: AP-2 complex subunit alpha-1-like isoform X1 [K11824]
* 124864547: AP-2 complex subunit alpha-1-like isoform X1 [K11824]
* 124866509: AP-2 complex subunit alpha-2-like isoform X1 [K11824]
* ap2b1 (124876622): AP-2 complex subunit beta [K11825]
* 124869621: AP-2 complex subunit mu-A isoform X1 [K11826]
* ap2s1 (124884673): AP-2 complex subunit sigma [K11827]
* usp8 (124867282): ubiquitin carboxyl-terminal hydrolase 8 [K11839; EC 3.4.19.12]
* 124877222: STAM-binding protein-like A [K11866; EC 3.4.19.12]
* rnf41 (124874556): E3 ubiquitin-protein ligase NRDP1 [K11981; EC 2.3.2.27]
* 124863195: hepatocyte growth factor-regulated tyrosine kinase substrate-like isoform X1 [K12182]
* 124864277: hepatocyte growth factor-regulated tyrosine kinase substrate-like isoform X1 [K12182]
* tsg101a (124881851): tumor susceptibility 101a [K12183]
* vps28 (124879126): vacuolar protein sorting-associated protein 28 homolog [K12184]
* vps37a (124868395): vacuolar protein sorting-associated protein 37A [K12185]
* vps37c (124868925): vacuolar protein sorting-associated protein 37C [K12185]
* vps37d (124876363): vacuolar protein sorting-associated protein 37D [K12185]
* vps37ba (124878468): VPS37B subunit of ESCRT-I a [K12185]
* mvb12a (124867799): multivesicular body subunit 12A [K12186]
* 124872826: multivesicular body subunit 12B-like [K12186]
* mvb12bb (124877522): multivesicular body subunit 12Bb isoform X1 [K12186]
* snf8 (124874966): vacuolar-sorting protein SNF8 [K12188]
* vps25 (124874660): vacuolar protein-sorting-associated protein 25 [K12189]
* vps36 (124875870): vacuolar protein-sorting-associated protein 36 [K12190]
* chmp2a (124875203): charged multivesicular body protein 2a [K12191]
* chmp2ba (124871412): charged multivesicular body protein 2Ba [K12192]
* chmp3 (124855228): charged multivesicular body protein 3 [K12193]
* 124856459: charged multivesicular body protein 4c-like [K12194]
* chmp4ba (124856966): charged multivesicular body protein 4b [K12194]
* 124866737: charged multivesicular body protein 4b [K12194]
* 124863231: charged multivesicular body protein 6-like [K12195]
* 124864785: charged multivesicular body protein 6-like [K12195]
* 124874685: charged multivesicular body protein 6-like [K12195]
* vps4a (124858672): vacuolar protein sorting-associated protein 4A [K12196]
* vps4b (124870559): vacuolar protein sorting-associated protein 4B isoform X1 [K12196]
* 124873851: vacuolar protein sorting-associated protein 4B-like [K12196]
* chmp1b (124876710): charged multivesicular body protein 1b [K12197]
* chmp1a (124877851): charged multivesicular body protein 1a [K12197]
* chmp5b (124857703): charged multivesicular body protein 5 [K12198]
* chmp5a (124869927): charged multivesicular body protein 5 [K12198]
* vta1 (124882371): vacuolar protein sorting-associated protein VTA1 homolog [K12199]
* pdcd6ip (124879403): programmed cell death 6-interacting protein isoform X1 [K12200]
* ehd2b (124883757): EH domain-containing protein 2b isoform X1 [K12469]
* 124884632: EH domain-containing protein 2-like [K12469]
* sh3kbp1 (124858089): SH3 domain-containing kinase-binding protein 1 isoform X1 [K12470]
* 124862324: epsin-2-like isoform X1 [K12471]
* 124862834: epsin-3-like isoform X1 [K12471]
* 124864822: epsin-3-like isoform X1 [K12471]
* 124864867: epsin-2-like [K12471]
* epn1a (124866231): epsin-1 isoform X1 [K12471]
* epn3b (124868358): epsin-3 isoform X1 [K12471]
* epn1b (124879852): epsin-1 isoform X1 [K12471]
* 124869609: uncharacterized protein LOC124869609 isoform X1 [K12472]
* eps15l1b (124869857): epidermal growth factor receptor substrate 15-like 1 isoform X1 [K12472]
* eps15l1a (124873240): epidermal growth factor receptor substrate 15-like 1 isoform X1 [K12472]
* eps15 (124873838): epidermal growth factor receptor substrate 15 isoform X1 [K12472]
* 124862759: low-density lipoprotein receptor-like isoform X1 [K12473]
* 124863881: low-density lipoprotein receptor-like isoform X1 [K12473]
* ldlrb (124869091): low-density lipoprotein receptor isoform X1 [K12473]
* ldlrap1b (124855298): low density lipoprotein receptor adapter protein 1b isoform X1 [K12474]
* ldlrap1a (124878849): low density lipoprotein receptor adapter protein 1a isoform X1 [K12474]
* si:dkey-19b23.8 (124880945): protein FAM43B [K12474]
* si:dkey-71h2.2 (124881759): low density lipoprotein receptor adapter protein 1 isoform X1 [K12474]
* dab2 (124872547): disabled homolog 2 isoform X1 [K12475]
* ehd3 (124882273): EH domain-containing protein 3 [K12476]
* ehd4 (124884838): EH domain-containing protein 4 [K12477]
* eea1 (124857170): early endosome antigen 1 isoform X1 [K12478]
* vps45 (124879753): vacuolar protein sorting-associated protein 45 isoform X1 [K12479]
* rabep1 (124876601): rab GTPase-binding effector protein 1 [K12480]
* 124868295: rabenosyn-5 isoform X1 [K12481]
* rufy1 (124860419): RUN and FYVE domain-containing protein 1 [K12482]
* rufy2 (124866852): RUN and FYVE domain-containing protein 2 isoform X1 [K12482]
* ehd1a (124860519): EH domain-containing protein 1a [K12483]
* rab11fip5a (124855413): uncharacterized protein rab11fip5a isoform X1 [K12484]
* 124858873: rab11 family-interacting protein 2 isoform X1 [K12484]
* rab11fip5b (124860728): rab11 family-interacting protein 1 isoform X1 [K12484]
* 124872544: trichohyalin-like [K12484]
* rab11fip1a (124878224): rab11 family-interacting protein 1 isoform X1 [K12484]
* 124863595: rab11 family-interacting protein 4A-like isoform X1 [K12485]
* 124863738: rab11 family-interacting protein 4A-like isoform X1 [K12485]
* 124868410: rab11 family-interacting protein 4B-like isoform X1 [K12485]
* rab11fip3 (124875080): rab11 family-interacting protein 3 [K12485]
* smap1 (124859056): stromal membrane-associated protein 1 isoform X1 [K12486]
* 124868732: stromal membrane-associated protein 1-like [K12486]
* smap2 (124879802): stromal membrane-associated protein 2 [K12486]
* git2b (124872214): ARF GTPase-activating protein GIT2b isoform X1 [K12487]
* git2a (124878638): ARF GTPase-activating protein GIT2a isoform X1 [K12487]
* asap3 (124856032): arf-GAP with SH3 domain, ANK repeat and PH domain-containing protein 3 isoform X1 [K12488]
* unm_sa1614 (124856533): arf-GAP with SH3 domain, ANK repeat and PH domain-containing protein 2 isoform X1 [K12488]
* asap1b (124857822): arf-GAP with SH3 domain, ANK repeat and PH domain-containing protein 1 isoform X1 [K12488]
* asap2b (124882392): arf-GAP with SH3 domain, ANK repeat and PH domain-containing protein 2b isoform X1 [K12488]
* asap2a (124884844): arf-GAP with SH3 domain, ANK repeat and PH domain-containing protein 2a isoform X1 [K12488]
* 124857167: arf-GAP with coiled-coil, ANK repeat and PH domain-containing protein 3-like isoform X1 [K12489]
* acap3a (124866089): arf-GAP with coiled-coil, ANK repeat and PH domain-containing protein 3 isoform X1 [K12489]
* 124873543: arf-GAP with coiled-coil, ANK repeat and PH domain-containing protein 2-like isoform X1 [K12489]
* acap1 (124880321): arf-GAP with coiled-coil, ANK repeat and PH domain-containing protein 1 [K12489]
* zgc:162872 (124883795): BAR_ACAPs and ArfGap_ACAP domain-containing protein [K12489]
* arap3 (124860745): arf-GAP with Rho-GAP domain, ANK repeat and PH domain-containing protein 3 isoform X1 [K12490]
* agap1 (124861409): arf-GAP with GTPase, ANK repeat and PH domain-containing protein 1 isoform X1 [K12491]
* agap3 (124869424): arf-GAP with GTPase, ANK repeat and PH domain-containing protein 3 isoform X1 [K12491]
* arfgap1 (124856684): ADP-ribosylation factor GTPase-activating protein 1 isoform X1 [K12492]
* arfgap2 (124867000): ADP-ribosylation factor GTPase-activating protein 2 isoform X1 [K12493]
* arfgap3 (124883218): ADP-ribosylation factor GTPase-activating protein 3 [K12493]
* psda (124859025): uncharacterized protein psda [K12494]
* psd2 (124860338): PH and SEC7 domain-containing protein 2 isoform X1 [K12494]
* 124873147: PH and SEC7 domain-containing protein 4 [K12494]
* 124875096: PH and SEC7 domain-containing protein 1-like isoform X1 [K12494]
* iqsec1b (124856515): IQ motif and SEC7 domain-containing protein 1 isoform X1 [K12495]
* iqsec3b (124860389): LOW QUALITY PROTEIN: IQ motif and SEC7 domain-containing protein 3 [K12495]
* 124868191: IQ motif and SEC7 domain-containing protein 1-like isoform X1 [K12495]
* 124875477: IQ motif and SEC7 domain-containing protein 2-like [K12495]
* iqsec2b (124875697): IQ motif and SEC7 domain-containing protein 1 isoform X1 [K12495]
* iqsec3a (124883003): IQ motif and SEC7 domain-containing protein 3 isoform X1 [K12495]
* bin1b (124861935): myc box-dependent-interacting protein 1b isoform X1 [K12562]
* amph (124869618): amphiphysin [K12562]
* bin1a (124871146): myc box-dependent-interacting protein 1 isoform X1 [K12562]
* 124856557: caveolin-2-like [K12958]
* cav4a (124857020): caveolin-2 [K12958]
* cav4b (124874684): caveolin-2 [K12958]
* cav2 (124877888): caveolin-2 [K12958]
* cav3 (124856558): caveolin-3 [K12959]
* nedd4l (124872390): E3 ubiquitin-protein ligase NEDD4-like isoform X1 [K13305; EC 2.3.2.26]
* 124862192: riboflavin-binding protein-like [K13649]
* 124863951: riboflavin-binding protein-like [K13649]
* folr (124883609): folate receptor isoform X1 [K13649]
* pip5kl1 (124872160): phosphatidylinositol 4-phosphate 5-kinase-like protein 1 [K13712; EC 2.7.1.68]
* chmp7 (124877279): charged multivesicular body protein 7 isoform X1 [K15053]
* 124858885: actin-related protein 2-B [K17260]
* zgc:101810 (124880216): actin-related protein 2-B [K17260]
* 124857446: arf-GAP with GTPase, ANK repeat and PH domain-containing protein 1-like [K17848]
* agap2 (124870421): arf-GAP with GTPase, ANK repeat and PH domain-containing protein 2 isoform X1 [K17848]
* 124867524: sorting nexin-1-like isoform X1 [K17917]
* snx2 (124877614): sorting nexin-2 isoform X1 [K17917]
* 124885040: sorting nexin-1-like [K17917]
* snx12 (124876748): sorting nexin-12 isoform X1 [K17918]
* snx3 (124882057): sorting nexin-3 [K17918]
* snx4 (124871369): sorting nexin-4 isoform X1 [K17919]
* 124883359: sorting nexin-4-like [K17919]
* snx6 (124855288): sorting nexin-6 isoform X1 [K17920]
* si:dkey-28n18.9 (124856754): sorting nexin-5 [K17920]
* snx5 (124858591): sorting nexin-5 [K17920]
* 124883772: arf-GAP with Rho-GAP domain, ANK repeat and PH domain-containing protein 1-like isoform X1 [K18439]
* 124876804: arf-GAP with Rho-GAP domain, ANK repeat and PH domain-containing protein 1 isoform X1 [K18440]
* arap2 (124880930): arf-GAP with Rho-GAP domain, ANK repeat and PH domain-containing protein 2 isoform X1 [K18440]
* 124862737: cytohesin-1-like isoform X1 [K18441]
* 124863036: cytohesin-2-like isoform X1 [K18441]
* 124863220: cytohesin-3-like [K18441]
* 124863764: cytohesin-3-like [K18441]
* 124864461: cytohesin-2-like [K18441]
* 124864607: cytohesin-1 isoform X1 [K18441]
* cyth2 (124865493): cytohesin-2 [K18441]
* cyth4b (124867870): cytohesin 4b [K18441]
* 124875486: cytohesin-3 isoform X1 [K18441]
* 124875700: cytohesin-1-like isoform X1 [K18441]
* arfgef1 (124857950): brefeldin A-inhibited guanine nucleotide-exchange protein 1 isoform X1 [K18442]
* arfgef2 (124869152): brefeldin A-inhibited guanine nucleotide-exchange protein 2 isoform X1 [K18442]
* gbf1 (124859264): Golgi-specific brefeldin A-resistance guanine nucleotide exchange factor 1 [K18443]
* wash1 (124857138): WASH complex subunit 1 isoform X1 [K18461]
* washc2c (124859399): WASH complex subunit 2 isoform X1 [K18462]
* washc3 (124882814): WASH complex subunit 3 [K18463]
* washc5 (124865968): WASH complex subunit 5 [K18464]
* washc4 (124856790): WASH complex subunit 4 [K18465]
* vps26a (124866718): vacuolar protein sorting-associated protein 26A [K18466]
* vps26bl (124876792): vacuolar protein sorting-associated protein 26B-like [K18466]
* 124884772: vacuolar protein sorting-associated protein 26B-like [K18466]
* vps29 (124855527): vacuolar protein sorting-associated protein 29 isoform X1 [K18467]
* vps35 (124867019): vacuolar protein sorting-associated protein 35 isoform X1 [K18468]
* 124861138: actin-related protein 3 [K18584]
* 124871349: actin-related protein 3-like [K18584]
* prkcz (124868029): protein kinase C zeta type isoform X1 [K18952; EC 2.7.11.13]
* sparta (124876902): spartin [K19366]
* spartb (124884506): spartin [K19366]
* spg21 (124867171): maspardin [K19367]
* zfyve27 (124868822): protrudin [K19368]
* wipf1b (124859490): WAS/WASL-interacting protein family member 1 [K19475]
* 124862588: WAS/WASL-interacting protein family member 2-like isoform X1 [K19475]
* 124864261: WAS/WASL-interacting protein family member 2-like isoform X1 [K19475]
* wipf2a (124868678): WAS/WASL-interacting protein family member 2 [K19475]
* wipf3 (124879970): WAS/WASL-interacting protein family member 3 isoform X1 [K19475]
* ist1 (124867057): vacuolar protein sorting-associated protein IST1 [K19476]
* 124872276: endophilin-B2-like isoform X1 [K21269]
* 124878045: endophilin-B2-like isoform X1 [K21269]
* cblc (124865720): E3 ubiquitin-protein ligase CBL-C isoform X1 [K22518; EC 2.3.2.27]
* 124862879: dynamin-2 isoform X1 [K23484; EC 3.6.5.5]
* 124864973: dynamin-2-like isoform X1 [K23484; EC 3.6.5.5]
* 124868142: dynamin-2-like isoform X1 [K23484; EC 3.6.5.5]
* smad3b (124858503): mothers against decapentaplegic homolog 3 [K23605]
* smad3a (124867172): mothers against decapentaplegic homolog 3a [K23605]
* si:dkey-197j19.6 (124857180): wiskott-Aldrich syndrome protein [K23612]
* waslb (124882855): WASP like actin nucleation promoting factor b isoform X1 [K23612]
* wasla (124884165): WASP like actin nucleation promoting factor a [K23612]
* chmp4c (124858242): charged multivesicular body protein 4c [K24782]

The pathway described above: Endocytosis - Girardinichthys multiradiatus (darkedged splitfin)
KEGG pathway gmu04144
Class: Cellular Processes > Transport and catabolism
